A KEGG organism pathway
Organism: Flavobacterium plurextorum (Prokaryotes > Bacteria > Bacteroidota > Flavobacterium)
The steps and any description are KEGG's general ones. This genome's genes are matched to them by orthology.

[Reactions]
alpha-D-Ribose 1,2-cyclic phosphate 5-phosphate => D-Ribose 1,5-bisphosphate. alpha-D-Ribose 1,2-cyclic phosphate 5-phosphate + H2O <=> D-Ribose 1,5-bisphosphate (R10205, EC 3.1.4.55). Catalysed by phosphoribosyl 1,2-cyclic phosphate phosphodiesterase: NLG42_12710.
2-Aminoethylphosphonate => 2-Acetamidoethylphosphonate. Acetyl-CoA + 2-Aminoethylphosphonate <=> 2-Acetamidoethylphosphonate + CoA (R11479, EC 2.3.1.280). Catalysed by (aminoalkyl)phosphonate N-acetyltransferase / [protein]-L-lysine N-acetyltransferase: NLG42_03355.

Name of this pathway: Phosphonate and phosphinate metabolism - Flavobacterium plurextorum
KEGG pathway fplu00440
Class: Metabolism > Metabolism of other amino acids
